NAD(+) biosynthesis in Ornithinicoccus hortensis

Class: Cofactor biosynthesis. Proteins placed by automatic annotation (unreviewed entries).

Sub-pathway: iminoaspartate from L-aspartate (oxidase route)
Step 1 of 1: L-aspartate oxidase (EC 1.4.3.16). Genes: FB467_1887 (A0A542YRR2)
  L-aspartate + O2 = iminosuccinate + H2O2 [RHEA:25876]

Sub-pathway: nicotinate D-ribonucleotide from nicotinate
Step 1 of 1: nicotinate phosphoribosyltransferase (EC 6.3.4.21). Genes: FB467_1821 (A0A542YRM8)
  5-phospho-alpha-D-ribose 1-diphosphate + nicotinate + ATP + H2O = nicotinate beta-D-ribonucleotide + ADP + phosphate + diphosphate [RHEA:36163]

Sub-pathway: quinolinate from L-kynurenine
Step 2 of 3: kynureninase (EC 3.7.1.3). Genes: FB467_1430 (A0A542YQD7)
  3-hydroxy-L-kynurenine + H2O = 3-hydroxyanthranilate + L-alanine + H(+) [RHEA:25143]
  L-kynurenine + H2O = anthranilate + L-alanine + H(+) [RHEA:16813]

Sub-pathway: quinolinate from iminoaspartate
Step 1 of 1: quinolinate synthase (EC 2.5.1.72). Genes: nadA (FB467_1888, A0A542YRS9)
  iminosuccinate + dihydroxyacetone phosphate = quinolinate + phosphate + 2 H2O + H(+) [RHEA:25888]

Sub-pathway: nicotinate D-ribonucleotide from quinolinate
Step 1 of 1: nicotinate-nucleotide diphosphorylase (carboxylating) (EC 2.4.2.19). Genes: FB467_1886 (A0A542YRP0)
  nicotinate beta-D-ribonucleotide + CO2 + diphosphate = quinolinate + 5-phospho-alpha-D-ribose 1-diphosphate + 2 H(+) [RHEA:12733]

Sub-pathway: deamido-NAD(+) from nicotinate D-ribonucleotide
Step 1 of 1: nicotinate-nucleotide adenylyltransferase (EC 2.7.7.18). Genes: nadD (FB467_1956, A0A542YRZ9)
  nicotinate beta-D-ribonucleotide + ATP + H(+) = deamido-NAD(+) + diphosphate [RHEA:22860]

Sub-pathway: NAD(+) from deamido-NAD(+) (ammonia route)
Step 1 of 1: NAD(+) synthase (EC 6.3.1.5). Genes: nadE (FB467_0576, A0A542YN23)
  deamido-NAD(+) + NH4(+) + ATP = AMP + diphosphate + NAD(+) + H(+) [RHEA:21188]
